Lelliottia_amnigena_S32_bc32_testmultiplegenomes (TheMEMOLab/SalmonMicrobialGenomeAtlas_SMGA): genome-scale metabolic model of Lelliottia amnigena
File Lelliottia_amnigena_S32_bc32_testmultiplegenomes.mat in the GitHub repository TheMEMOLab/SalmonMicrobialGenomeAtlas_SMGA.
Created by DEMETER, Molecular Systems Physiology group

The model has 1567 reactions, 1287 metabolites and 1617 genes. Metabolites by compartment: cytosol 1125, extracellular space 162.

Subsystems (reactions, genes):
- Transport, extracellular: 201, 361
- Exchange/demand reaction: 172, 127
- Glycerophospholipid metabolism: 161, 33
- Fatty acid synthesis: 101, 23
- Nucleotide interconversion: 89, 71
- Cell wall biosynthesis: 48, 52
- Glycolysis/gluconeogenesis: 37, 67
- Arginine and proline metabolism: 36, 51
- Methionine and cysteine metabolism: 31, 53
- Lipopolysaccharide biosynthesis: 30, 24
- Pyruvate metabolism: 27, 70
- Reactions with no subsystem: 27, 93
- Pentose phosphate pathway: 25, 37
- Glycine, serine, alanine, and threonine metabolism: 24, 36
- Starch and sucrose metabolism: 23, 26
- Folate metabolism: 23, 23
- NAD metabolism: 23, 35
- Fatty acid oxidation: 22, 18
- Pentose and glucuronate interconversions: 22, 36
- Ubiquinone and other terpenoid-quinone biosynthesis: 22, 23
- Citric acid cycle: 22, 39
- Pyrimidine synthesis: 22, 14
- Valine, leucine, and isoleucine metabolism: 19, 37
- Peptide metabolism: 18, 8
- Aminosugar metabolism: 16, 16
- Purine synthesis: 15, 22
- Histidine metabolism: 15, 18
- Vitamin B6 metabolism: 14, 16
- Vitamin B12 metabolism: 14, 5
- Terpenoid backbone biosynthesis: 14, 15
- Pyrimidine catabolism: 13, 15
- Vitamin B2 metabolism: 13, 25
- Phenylalanine metabolism: 13, 35
- Fructose and mannose metabolism: 13, 17
- Purine catabolism: 12, 17
- CoA synthesis: 12, 11
- Lysine metabolism: 11, 12
- Galactose metabolism: 10, 15
- Glutamate metabolism: 9, 22
- Tryptophan metabolism: 9, 17
- Alanine and aspartate metabolism: 9, 26
- Heme synthesis: 9, 12
- Glutathione metabolism: 8, 16
- Biotin metabolism: 8, 9
- Thiamine metabolism: 8, 8
- Glyoxylate and dicarboxylate metabolism: 8, 28
- Tyrosine metabolism: 7, 21
- Urea cycle: 7, 22
- Sulfur metabolism: 7, 13
- Propanoate metabolism: 6, 15
- Ascorbate and aldarate metabolism: 5, 4
- Butanoate metabolism: 5, 17
- Plant polysaccharide degradation: 5, 4
- Nucleotide salvage pathway: 4, 4
- Others: 4, 8
- Cholesterol metabolism: 4, 4
- Unassigned: 4, 5
- Methane metabolism: 3, 7
- Nucleotide sugar metabolism: 3, 4
- Nitrogen metabolism: 3, 4
- Inositol phosphate metabolism: 3, 1
- ROS detoxification: 3, 6
- Aminobenzoate degradation: 2, 4
- Beta-alanine metabolism: 2, 4
- Biosynthesis of siderophore group nonribosomal peptides: 2, 3
- Histone phosphorylation: 2, 5
- Oxidative phosphorylation: 2, 4
- Selenoamino acid metabolism: 2, 2
- Tetrahydrobiopterin metabolism: 1, 2
- Miscellaneous: 1, 4
- Squalene and cholesterol synthesis: 1, 1
- Lipoate metabolism: 1, 2